# Carbohydrate metabolism > starch metabolism > degradation > dephosphorylation > alpha-amylase-binding scaffold protein (LSF1)

Organism: Sorghum bicolor
Source: MapMan bin assignment (PLAZA 5.0)

Genes assigned to this bin (1):
- LOC8070005 (phosphoglucan phosphatase LSF1, chloroplastic)

Identifier: 3.2.3.2.3
Parent bin: Carbohydrate metabolism > starch metabolism > degradation > dephosphorylation
